# Proteasome - Desulfurococcus mucosus
KEGG pathway dmu03050
Organism: Desulfurococcus mucosus (Prokaryotes > Archaea > Thermoproteota > Desulfurococcus)
The steps and any description are KEGG's general ones. This genome's genes are matched to them by orthology.
Only part of this genome's gene assignments is listed here.
Class: Genetic Information Processing > Folding, sorting and degradation

Genes:
- Desmu_1318: proteasome endopeptidase complex, alpha subunit [K03432; EC 3.4.25.1]
- Desmu_1268: proteasome endopeptidase complex, beta component [K03433; EC 3.4.25.1]
- Desmu_1274: proteasome endopeptidase complex, beta component [K03433; EC 3.4.25.1]
